L-phenylalanine degradation in Fusarium sporotrichioides

Class: Amino-acid degradation. Proteins placed by automatic annotation (unreviewed entries).

Sub-pathway: acetoacetate and fumarate from L-phenylalanine
Step 6 of 6: fumarylacetoacetase (EC 3.7.1.2). Genes: FSPOR_11290 (A0A395RHM2), FSPOR_10468 (A0A395RL03), FSPOR_10579 (A0A395RL73), FSPOR_5626 (A0A395S6U8)
  4-fumarylacetoacetate + H2O = acetoacetate + fumarate + H(+) [RHEA:10244]

Not placed at a step:
Other members. Genes: FSPOR_10469 (A0A395RKZ1), FSPOR_10367 (A0A395RL89), FSPOR_10064 (A0A395RMD2), FSPOR_6916 (A0A395S106), FSPOR_304 (A0A395SVU2)
